Pathway: Proteasome - Mycolicibacterium gadium
KEGG pathway mgad03050
Organism: Mycolicibacterium gadium (Prokaryotes > Bacteria > Actinomycetota > Mycolicibacterium)
Genes are placed on KEGG's reference pathway by orthology. The organism may not use every step.
Class: Genetic Information Processing > Folding, sorting and degradation

## Genes
* mpa (MGAD_10490): proteasome-associated ATPase [K13527]
* prcA (MGAD_10410): proteasome subunit alpha [K03432; EC 3.4.25.1]
* prcB (MGAD_10420): proteasome subunit beta [K03433; EC 3.4.25.1]
* MGAD_20380: hypothetical protein [K03433; EC 3.4.25.1]
